# Tryptophan metabolism - Tepidanaerobacter acetatoxydans Re1
KEGG pathway tae00380
Organism: Tepidanaerobacter acetatoxydans Re1 (Prokaryotes > Bacteria > Clostridia > Tepidanaerobacter)
Genes are placed on KEGG's reference pathway by orthology. The organism may not use every step.
Class: Metabolism > Amino acid metabolism

Reactions:
* L-Tryptophan => Indole. L-Tryptophan + H2O <=> Indole + Pyruvate + Ammonia (R00673, EC 4.1.99.1). Catalysed by tryptophanase: tnaA (TepiRe1_2524).
* Indole-3-acetaldehyde => Indole-3-acetate. Indole-3-acetaldehyde + NAD+ + H2O <=> Indole-3-acetate + NADH + H+ (R02678, EC 1.2.1.3). Catalysed by aldehyde dehydrogenase (NAD+): aldB (TepiRe1_0142).
* (Indol-3-yl)acetamide => Indole-3-acetate. (Indol-3-yl)acetamide + H2O <=> Indole-3-acetate + Ammonia (R03096, EC 3.5.1.4). Catalysed by amidase: TepiRe1_0588.
* 2-Oxoadipate => Glutaryl-CoA. 2-Oxoadipate + CoA + NAD+ <=> Glutaryl-CoA + CO2 + NADH + H+ (R01933, EC 1.2.1.-). Catalysed by dihydrolipoyl dehydrogenase: acoL (TepiRe1_0343), LPD (TepiRe1_0608), acoL (TepiRe1_0701).
* 5-Hydroxyindoleacetaldehyde => 5-Hydroxyindoleacetate. 5-Hydroxyindoleacetaldehyde + NAD+ + H2O <=> 5-Hydroxyindoleacetate + H+ + NADH (R04903, EC 1.2.1.3). Catalysed by aldehyde dehydrogenase (NAD+): aldB.

Compounds on the reference map, across all species:
Acetyl-CoA; L-Tryptophan; Anthranilate; 2-Oxoadipate; L-Kynurenine; Indolepyruvate; Acetoacetyl-CoA; Tryptamine; Indole; Glutaryl-CoA; 3-Hydroxyanthranilate; Indole-3-acetaldehyde; 5-Hydroxy-L-tryptophan; Serotonin; Crotonoyl-CoA; Indole-3-acetate; Indole-3-ethanol; N-Acetylserotonin; 7,8-Dihydroxykynurenate; (S)-3-Hydroxybutanoyl-CoA; 7,8-Dihydro-7,8-dihydroxykynurenate; 4-(2-Aminophenyl)-2,4-dioxobutanoate; Melatonin; 4-Hydroxy-2-quinolinecarboxylic acid; 2-Aminophenol; 2-Aminophenoxazin-3-one; N-Acetylisatin; 2-Aminomuconate; N-Acetylindoxyl; Xanthurenic acid; (Indol-3-yl)acetamide; L-Formylkynurenine; 2,3-Dihydroxyindole; Indole-3-acetaldehyde oxime; 3-Indoleacetonitrile; 3-Hydroxy-L-kynurenine; (Indol-3-yl)glycolaldehyde; gamma-Oxalocrotonate; 2-Formylaminobenzaldehyde; Quinolinate; 2-Aminomuconate semialdehyde; 2-Amino-3-carboxymuconate semialdehyde; 5-Hydroxyindoleacetaldehyde; 5-Hydroxyindoleacetate; 3-Hydroxykynurenamine; 4,8-Dihydroxyquinoline; 5-Hydroxykynurenamine; 4,6-Dihydroxyquinoline; Cinnavalininate; 5-(3'-Carboxy-3'-oxopropenyl)-4,6-dihydroxypicolinate; Formyl-N-acetyl-5-methoxykynurenamine; 6-Hydroxymelatonin; 3-Methylindolepyruvate; 4-(2-Amino-3-hydroxyphenyl)-2,4-dioxobutanoate; 5-Hydroxyindolepyruvate; Formyl-5-hydroxykynurenamine; 5-Hydroxy-N-formylkynurenine; 5-Hydroxykynurenine; 4-(2-Amino-5-hydroxyphenyl)-2,4-dioxobutanoate; Formylanthranilate; 5-(2'-Formylethyl)-4,6-dihydroxypicolinate; 5-(2'-Carboxyethyl)-4,6-dihydroxypicolinate; 5-(3'-Carboxy-3'-oxopropyl)-4,6-dihydroxypicolinate; Indoxyl; 5-Methoxytryptamine; 5-Methoxyindoleacetate; 6-Hydroxykynurenate; 8-Methoxykynurenate; 3-Methoxyanthranilate; 5-Hydroxyindoleacetylglycine; 3-Methyldioxyindole; 2-Formaminobenzoylacetate; Glucobrassicin; N-Methylserotonin; N-Methyltryptamine; Skatole; Picolinic acid; Indolylmethylthiohydroximate; Indolylmethyl-desulfoglucosinolate; S-(Indolylmethylthiohydroximoyl)-L-cysteine; N-Hydroxyl-tryptamine; (R)-(Indol-3-yl)lactate; 2-Oxoindole-3-acetate

Related pathways:
* Glycolysis / Gluconeogenesis; Benzoate degradation; Phenylalanine, tyrosine and tryptophan biosynthesis; Aminobenzoate degradation; Nicotinate and nicotinamide metabolism
